Lipid A biosynthesis in Crocosphaera subtropica ATCC 51142

Genome GCF_000017845.1 (Cyanobacteriota); 4 of 9 orthologous groups present.

- LpxA, Acyl-[acyl carrier protein]--UDP-N-acetylglucosamine O-acyltransferase (COG1043; EC 2.3.1.129): CCE_RS08655 (WP_009545641.1, 275 aa)
- LpxC, UDP-3-O-acyl-N-acetylglucosamine deacetylase (COG0774; EC 3.5.1.108): CCE_RS11255 (WP_009544927.1, 272 aa)
- LpxD, UDP-3-O-[3-hydroxymyristoyl] glucosamine N-acyltransferase (COG1044; EC 2.3.1.191): CCE_RS10465 (WP_009546956.1, 347 aa)
- LpxB, Lipid A disaccharide synthetase (COG0763; EC 2.4.1.182): CCE_RS08660 (WP_009545642.1, 390 aa), CCE_RS08665 (WP_009545643.1, 385 aa), CCE_RS16020 (WP_009545439.1, 421 aa)
Not found in this genome: LpxK (COG1663), KdsA (COG2877), KdsB (COG1212), KdtA (COG1519), LpxP (COG1560)
